Lipoprotein biosynthesis (signal peptide cleavage) in Streptosporangium sandarakinum

Class: Protein modification. Proteins placed by automatic annotation (unreviewed entries).

Other members. Genes: lspA (HDA43_000859, A0A852URR3)
